MapMan bin: Multi-process regulation > TOR (Target Of Rapamycin) signalling > TORC complex > regulatory component RAPTOR
Species: Elaeis guineensis
Database: MapMan bin assignment (PLAZA 5.0)
Identifier: 27.10.1.2
Parent bin: Multi-process regulation > TOR (Target Of Rapamycin) signalling > TORC complex

Genes assigned to this bin (2):
- p5.00_sc00003_p0275
- p5.00_sc00015_p0016
